MapMan bin: Chromatin organisation > nucleosome remodeling > SWI/SNF chromatin remodeling complexes > core modules > component ARP7
Species: Zea mays
Database: MapMan bin assignment (MapMan store resource 537)
Identifier: 12.4.1.1.4
Parent bin: Chromatin organisation > nucleosome remodeling > SWI/SNF chromatin remodeling complexes > core modules

Genes assigned to this bin (1):
- LOC100193210 (ATARP7)
